DTDP-L-rhamnose biosynthesis in Rhodanobacter thiooxydans

Class: Carbohydrate biosynthesis. Proteins placed by automatic annotation (unreviewed entries).

Member: dTDP-4-dehydrorhamnose 3,5-epimerase (EC 5.1.3.13). Genes: RHOFW104T7_04865 (A0A154QM82)
  dTDP-4-dehydro-6-deoxy-alpha-D-glucose = dTDP-4-dehydro-beta-L-rhamnose [RHEA:16969]
Member: dTDP-4-dehydrorhamnose reductase (EC 1.1.1.133). Genes: RHOFW104T7_04860 (A0A154QLX6)
  dTDP-beta-L-rhamnose + NADP(+) = dTDP-4-dehydro-beta-L-rhamnose + NADPH + H(+) [RHEA:21796]
